A KEGG organism pathway
Organism: Caenorhabditis elegans (nematode) (Eukaryotes > Animals > other Ecdysozoa > Nematodes)
Projected from a reference pathway through KEGG orthologs, so not all of it need apply to this organism.

[Reaction sequence 1 (genes listed for only part of it)]
1. 5-Phospho-alpha-D-ribose 1-diphosphate + L-Glutamine => 5-Phosphoribosylamine. 5-Phosphoribosylamine + Diphosphate + L-Glutamate <=> L-Glutamine + 5-Phospho-alpha-D-ribose 1-diphosphate + H2O (R01072, EC 2.4.2.14). Catalysed by amidophosphoribosyltransferase: ppat-1 (CELE_T04A8.5).
2. 5-Phosphoribosylamine => 5'-Phosphoribosylglycinamide. ATP + 5-Phosphoribosylamine + Glycine <=> ADP + Orthophosphate + 5'-Phosphoribosylglycinamide (R04144, EC 6.3.4.13). Catalysed by phosphoribosylamine--glycine ligase / phosphoribosylglycinamide formyltransferase / phosphoribosylformylglycinamidine cyclo-ligase: F38B6.4 (CELE_F38B6.4).
3. 5'-Phosphoribosylglycinamide => 5'-Phosphoribosyl-N-formylglycinamide. 10-Formyltetrahydrofolate + 5'-Phosphoribosylglycinamide <=> Tetrahydrofolate + 5'-Phosphoribosyl-N-formylglycinamide (R04325, EC 2.1.2.2). Catalysed by phosphoribosylamine--glycine ligase / phosphoribosylglycinamide formyltransferase / phosphoribosylformylglycinamidine cyclo-ligase: F38B6.4.
4. 5'-Phosphoribosyl-N-formylglycinamide => 2-(Formamido)-N1-(5'-phosphoribosyl)acetamidine. ATP + 5'-Phosphoribosyl-N-formylglycinamide + L-Glutamine + H2O <=> ADP + Orthophosphate + 2-(Formamido)-N1-(5'-phosphoribosyl)acetamidine + L-Glutamate (R04463, EC 6.3.5.3). Catalysed by phosphoribosylformylglycinamidine synthase: pfas-1 (CELE_F10F2.2).
5. 2-(Formamido)-N1-(5'-phosphoribosyl)acetamidine => Aminoimidazole ribotide. ATP + 2-(Formamido)-N1-(5'-phosphoribosyl)acetamidine <=> ADP + Orthophosphate + Aminoimidazole ribotide (R04208, EC 6.3.3.1). Catalysed by phosphoribosylamine--glycine ligase / phosphoribosylglycinamide formyltransferase / phosphoribosylformylglycinamidine cyclo-ligase: F38B6.4.
6. Aminoimidazole ribotide => 5-Carboxyamino-1-(5-phospho-D-ribosyl)imidazole. Reaction R07404. No gene is listed for this step.
7. 5-Carboxyamino-1-(5-phospho-D-ribosyl)imidazole <=> 1-(5-Phospho-D-ribosyl)-5-amino-4-imidazolecarboxylate. Reaction R07405. No gene is listed for this step.
- Alternative to steps 6-7: Aminoimidazole ribotide <=> 1-(5-Phospho-D-ribosyl)-5-amino-4-imidazolecarboxylate. 1-(5-Phospho-D-ribosyl)-5-amino-4-imidazolecarboxylate <=> Aminoimidazole ribotide + CO2 (R04209, EC 4.1.1.21). Catalysed by phosphoribosylaminoimidazole carboxylase / phosphoribosylaminoimidazole-succinocarboxamide synthase: paic-1 (CELE_B0286.3).
8. 1-(5-Phospho-D-ribosyl)-5-amino-4-imidazolecarboxylate <=> 1-(5'-Phosphoribosyl)-5-amino-4-(N-succinocarboxamide)-imidazole. ATP + 1-(5-Phospho-D-ribosyl)-5-amino-4-imidazolecarboxylate + L-Aspartate <=> ADP + Orthophosphate + 1-(5'-Phosphoribosyl)-5-amino-4-(N-succinocarboxamide)-imidazole (R04591, EC 6.3.2.6). Catalysed by phosphoribosylaminoimidazole carboxylase / phosphoribosylaminoimidazole-succinocarboxamide synthase: paic-1.
9. 1-(5'-Phosphoribosyl)-5-amino-4-(N-succinocarboxamide)-imidazole <=> 1-(5'-Phosphoribosyl)-5-amino-4-imidazolecarboxamide. 1-(5'-Phosphoribosyl)-5-amino-4-(N-succinocarboxamide)-imidazole <=> Fumarate + 1-(5'-Phosphoribosyl)-5-amino-4-imidazolecarboxamide (R04559, EC 4.3.2.2). Catalysed by adenylosuccinate lyase: adsl-1 (CELE_R06C7.5).
10. 1-(5'-Phosphoribosyl)-5-amino-4-imidazolecarboxamide => 1-(5'-Phosphoribosyl)-5-formamido-4-imidazolecarboxamide. 10-Formyltetrahydrofolate + 1-(5'-Phosphoribosyl)-5-amino-4-imidazolecarboxamide <=> Tetrahydrofolate + 1-(5'-Phosphoribosyl)-5-formamido-4-imidazolecarboxamide (R04560, EC 2.1.2.3). Catalysed by phosphoribosylaminoimidazolecarboxamide formyltransferase / IMP cyclohydrolase: atic-1 (CELE_C55F2.1).
11. 1-(5'-Phosphoribosyl)-5-formamido-4-imidazolecarboxamide <=> IMP. IMP + H2O <=> 1-(5'-Phosphoribosyl)-5-formamido-4-imidazolecarboxamide (R01127, EC 3.5.4.10). Catalysed by phosphoribosylaminoimidazolecarboxamide formyltransferase / IMP cyclohydrolase: atic-1.

[Reaction sequence 2]
1. AMP => IMP. AMP + H2O <=> IMP + Ammonia (R00181, EC 3.5.4.6). Catalysed by AMP deaminase: ampd-1 (CELE_C34F11.3).
2. IMP => Inosine. IMP + H2O <=> Inosine + Orthophosphate (R01126, EC 3.1.3.5). Catalysed by 5'-nucleotidase: Y71H10B.1 (CELE_Y71H10B.1).
3. From the substrate of step 1: AMP => Adenosine. AMP + H2O <=> Adenosine + Orthophosphate (R00183, EC 3.1.3.5). Catalysed by 5'-nucleotidase: Y71H10B.1.
4. Adenosine => Inosine. Adenosine + H2O <=> Inosine + Ammonia (R01560, EC 3.5.4.4). Catalysed by adenosine deaminase: adah-1 (CELE_C06G3.5).
5. Inosine <=> Hypoxanthine. Inosine + Orthophosphate <=> Hypoxanthine + alpha-D-Ribose 1-phosphate (R01863, EC 2.4.2.1). Catalysed by purine-nucleoside phosphorylase: pnp-1 (CELE_K02D7.1).
6. Hypoxanthine => Xanthine. Hypoxanthine + NAD+ + H2O <=> Xanthine + NADH + H+ (R01768, EC 1.17.1.4). Catalysed by xanthine dehydrogenase/oxidase: xdh-1 (CELE_F55B11.1). Alternatively: Hypoxanthine + Oxygen + H2O <=> Xanthine + Hydrogen peroxide (R01769, EC 1.17.3.2). Catalysed by xanthine dehydrogenase/oxidase: xdh-1.
7. Xanthine => Urate. Xanthine + NAD+ + H2O <=> Urate + NADH + H+ (R02103, EC 1.17.1.4). Catalysed by xanthine dehydrogenase/oxidase: xdh-1. Alternatively: Xanthine + H2O + Oxygen <=> Urate + Hydrogen peroxide (R02107, EC 1.17.3.2). Catalysed by xanthine dehydrogenase/oxidase: xdh-1.

[Reaction sequence 3]
1. IMP => Xanthosine 5'-phosphate. IMP + NAD+ + H2O <=> Xanthosine 5'-phosphate + NADH + H+ (R01130, EC 1.1.1.205). Catalysed by IMP dehydrogenase: T22D1.3 (CELE_T22D1.3).
2. Xanthosine 5'-phosphate => GMP. ATP + Xanthosine 5'-phosphate + Ammonia <=> AMP + Diphosphate + GMP (R01230, EC 6.3.5.2). Catalysed by GMP synthase (glutamine-hydrolysing): gmps-1 (CELE_M106.4). Alternatively: ATP + Xanthosine 5'-phosphate + L-Glutamine + H2O <=> AMP + Diphosphate + GMP + L-Glutamate (R01231, EC 6.3.5.2). Catalysed by GMP synthase (glutamine-hydrolysing): gmps-1.
3. GMP <=> GDP. ATP + GMP <=> ADP + GDP (R00332, EC 2.7.4.8). Catalysed by guanylate kinase: guk-1 (CELE_T03F1.8).
4. GDP <=> GTP. ATP + GDP <=> ADP + GTP (R00330, EC 2.7.4.6). Catalysed by nucleoside-diphosphate kinase: ndk-1 (CELE_F25H2.5), R05G6.5 (CELE_R05G6.5).

[Reaction sequence 4]
1. IMP => N6-(1,2-Dicarboxyethyl)-AMP. GTP + IMP + L-Aspartate <=> GDP + Orthophosphate + N6-(1,2-Dicarboxyethyl)-AMP (R01135, EC 6.3.4.4). Catalysed by adenylosuccinate synthase: adss-1 (CELE_C37H5.6).
2. N6-(1,2-Dicarboxyethyl)-AMP => AMP. N6-(1,2-Dicarboxyethyl)-AMP <=> Fumarate + AMP (R01083, EC 4.3.2.2). Catalysed by adenylosuccinate lyase: adsl-1.
3. AMP <=> ADP. ATP + AMP <=> 2 ADP (R00127, EC 2.7.4.3). Catalysed by adenylate kinase: let-754 (CELE_C29E4.8), F38B2.4 (CELE_F38B2.4), ZK673.2 (CELE_ZK673.2); adenylate kinase: E02H1.6 (CELE_E02H1.6).
4. ADP <=> ATP. ATP + NDP <=> ADP + Nucleoside triphosphate (R00331, EC 2.7.4.6). Catalysed by nucleoside-diphosphate kinase: ndk-1, R05G6.5.

[Reaction sequence 5]
1. ADP => dADP. dADP + Thioredoxin disulfide + H2O <=> Thioredoxin + ADP (R02017, EC 1.17.4.1). Catalysed by ribonucleoside-diphosphate reductase subunit M1: rnr-1 (CELE_T23G5.1); ribonucleoside-diphosphate reductase subunit M2: rnr-2 (CELE_C03C10.3).
2. dADP <=> dATP. ATP + dADP <=> ADP + dATP (R01137, EC 2.7.4.6). Catalysed by nucleoside-diphosphate kinase: ndk-1, R05G6.5.
3. New starting compound: GDP => dGDP. dGDP + Thioredoxin disulfide + H2O <=> GDP + Thioredoxin (R02019, EC 1.17.4.1). Catalysed by ribonucleoside-diphosphate reductase subunit M1: rnr-1; ribonucleoside-diphosphate reductase subunit M2: rnr-2.
4. dGDP <=> dGTP. ATP + dGDP <=> ADP + dGTP (R01857, EC 2.7.4.6). Catalysed by nucleoside-diphosphate kinase: ndk-1, R05G6.5.
5. New starting compound: CDP => dCDP. dCDP + Thioredoxin disulfide + H2O <=> Thioredoxin + CDP (R02024, EC 1.17.4.1). Catalysed by ribonucleoside-diphosphate reductase subunit M1: rnr-1; ribonucleoside-diphosphate reductase subunit M2: rnr-2.
6. dCDP => dCTP. ATP + dCDP <=> ADP + dCTP (R02326, EC 2.7.4.6). Catalysed by nucleoside-diphosphate kinase: ndk-1, R05G6.5.
7. New starting compound: UDP => dUDP. dUDP + Thioredoxin disulfide + H2O <=> Thioredoxin + UDP (R02018, EC 1.17.4.1). Catalysed by ribonucleoside-diphosphate reductase subunit M1: rnr-1; ribonucleoside-diphosphate reductase subunit M2: rnr-2.
8. dUDP => dUTP. ATP + dUDP <=> ADP + dUTP (R02331, EC 2.7.4.6). Catalysed by nucleoside-diphosphate kinase: ndk-1, R05G6.5.

[Reaction sequence 6 (genes listed for only part of it)]
1. GMP => Guanosine. GMP + H2O <=> Guanosine + Orthophosphate (R01227, EC 3.1.3.5). Catalysed by 5'-nucleotidase: Y71H10B.1.
2. Guanosine <=> Guanine. Guanosine + Orthophosphate <=> Guanine + alpha-D-Ribose 1-phosphate (R02147, EC 2.4.2.1). Catalysed by purine-nucleoside phosphorylase: pnp-1.
3. Guanine => Xanthine. Reaction R01676. No gene is listed for this step.
4. Xanthine => Urate. Reaction R02103 (xdh-1), as in step 7 of reaction sequence 2. Alternatively: Reaction R02107 (xdh-1), as in step 7 of reaction sequence 2.

[Further reactions]
- 5-Hydroxyisourate => 5-Hydroxy-2-oxo-4-ureido-2,5-dihydro-1H-imidazole-5-carboxylate. 5-Hydroxyisourate + H2O <=> 5-Hydroxy-2-oxo-4-ureido-2,5-dihydro-1H-imidazole-5-carboxylate (R06601, EC 3.5.2.17). Catalysed by 5-hydroxyisourate hydrolase: R09H10.3 (CELE_R09H10.3), ZK697.8 (CELE_ZK697.8).
- D-Ribose 5-phosphate => 5-Phospho-alpha-D-ribose 1-diphosphate. ATP + D-Ribose 5-phosphate <=> AMP + 5-Phospho-alpha-D-ribose 1-diphosphate (R01049, EC 2.7.6.1). Catalysed by ribose-phosphate pyrophosphokinase: R151.2 (CELE_R151.2).
- 1-(5'-Phosphoribosyl)-5-amino-4-imidazolecarboxamide <=> 5-Amino-4-imidazolecarboxyamide. 1-(5'-Phosphoribosyl)-5-amino-4-imidazolecarboxamide + Diphosphate <=> 5-Amino-4-imidazolecarboxyamide + 5-Phospho-alpha-D-ribose 1-diphosphate (R04378, EC 2.4.2.7). Catalysed by adenine phosphoribosyltransferase: aprt-1 (CELE_T19B4.3).
- Hypoxanthine => IMP. IMP + Diphosphate <=> Hypoxanthine + 5-Phospho-alpha-D-ribose 1-diphosphate (R01132, EC 2.4.2.8). Catalysed by hypoxanthine phosphoribosyltransferase: hprt-1 (CELE_Y105E8B.5).
- Adenine <=> Deoxyadenosine. Deoxyadenosine + Orthophosphate <=> Adenine + 2-Deoxy-D-ribose 1-phosphate (R02557, EC 2.4.2.1). Catalysed by purine-nucleoside phosphorylase: pnp-1.
- dAMP <=> dADP. ATP + dAMP <=> ADP + dADP (R01547, EC 2.7.4.3). Catalysed by adenylate kinase: let-754, F38B2.4, ZK673.2; adenylate kinase: E02H1.6.
- dAMP <=> Deoxyadenosine. dAMP + H2O <=> Deoxyadenosine + Orthophosphate (R02088, EC 3.1.3.5, 3.1.3.89). Catalysed by 5'-nucleotidase: Y71H10B.1; 5'-deoxynucleotidase: F45F2.9 (CELE_F45F2.9).
- Deoxyadenosine => Deoxyinosine. Deoxyadenosine + H2O <=> Deoxyinosine + Ammonia (R02556, EC 3.5.4.4). Catalysed by adenosine deaminase: adah-1.
- Deoxyinosine <=> Hypoxanthine. Deoxyinosine + Orthophosphate <=> Hypoxanthine + 2-Deoxy-D-ribose 1-phosphate (R02748, EC 2.4.2.1). Catalysed by purine-nucleoside phosphorylase: pnp-1.
- Adenine => 8-Hydroxyadenine. Adenine + NAD+ + H2O <=> 8-Hydroxyadenine + NADH + H+ (R12987, EC 1.17.1.4). Catalysed by xanthine dehydrogenase/oxidase: xdh-1.
- 8-Hydroxyadenine => 2,8-Dihydroxyadenine. 8-Hydroxyadenine + NAD+ + H2O <=> 2,8-Dihydroxyadenine + NADH + H+ (R12988, EC 1.17.1.4). Catalysed by xanthine dehydrogenase/oxidase: xdh-1.
- 8-Hydroxyadenine => 2,8-Dihydroxyadenine. 8-Hydroxyadenine + H2O + Oxygen <=> 2,8-Dihydroxyadenine + Hydrogen peroxide (R12990, EC 1.17.3.2). Catalysed by xanthine dehydrogenase/oxidase: xdh-1.
- Adenine => 8-Hydroxyadenine. Adenine + H2O + Oxygen <=> 8-Hydroxyadenine + Hydrogen peroxide (R12989, EC 1.17.3.2). Catalysed by xanthine dehydrogenase/oxidase: xdh-1.
- AMP <=> Adenine. AMP + Diphosphate <=> Adenine + 5-Phospho-alpha-D-ribose 1-diphosphate (R00190, EC 2.4.2.7). Catalysed by adenine phosphoribosyltransferase: aprt-1.
- Adenosine <=> AMP. ATP + Adenosine <=> ADP + AMP (R00185, EC 2.7.1.20). Catalysed by adenosine kinase: adk-1 (CELE_R07H5.8).
- Adenosine <=> Adenine. Adenosine + Orthophosphate <=> Adenine + alpha-D-Ribose 1-phosphate (R01561, EC 2.4.2.1). Catalysed by purine-nucleoside phosphorylase: pnp-1.
- Xanthine => Xanthosine 5'-phosphate. Xanthosine 5'-phosphate + Diphosphate <=> Xanthine + 5-Phospho-alpha-D-ribose 1-diphosphate (R02142, EC 2.4.2.8). Catalysed by hypoxanthine phosphoribosyltransferase: hprt-1.
- Xanthosine 5'-phosphate => Xanthosine. Xanthosine 5'-phosphate + H2O <=> Xanthosine + Orthophosphate (R02719, EC 3.1.3.5). Catalysed by 5'-nucleotidase: Y71H10B.1.
- Xanthosine <=> Xanthine. Xanthosine + Orthophosphate <=> Xanthine + alpha-D-Ribose 1-phosphate (R02297, EC 2.4.2.1). Catalysed by purine-nucleoside phosphorylase: pnp-1.
- P1,P4-Bis(5'-adenosyl)tetraphosphate => ATP. P1,P4-Bis(5'-adenosyl)tetraphosphate + H2O <=> ATP + AMP (R00184, EC 3.6.1.17). Catalysed by bis(5'-nucleosidyl)-tetraphosphatase: ndx-4 (CELE_Y37H9A.6).
- ATP => 3',5'-Cyclic AMP. ATP <=> 3',5'-Cyclic AMP + Diphosphate (R00089, EC 4.6.1.1). Catalysed by adenylate cyclase 9: acy-1 (CELE_F17C8.1).
- 3',5'-Cyclic AMP => AMP. 3',5'-Cyclic AMP + H2O <=> AMP (R00191, EC 3.1.4.17, 3.1.4.53). Catalysed by cAMP-specific phosphodiesterase 4: pde-4 (CELE_R153.1); calcium/calmodulin-dependent 3',5'-cyclic nucleotide phosphodiesterase: pde-1 (CELE_T04D3.3); cGMP-dependent 3',5'-cyclic phosphodiesterase: pde-2 (CELE_R08D7.6); high affinity cAMP-specific and IBMX-insensitive 3',5'-cyclic phosphodiesterase 8: pde-6 (CELE_Y95B8A.10); cAMP and cAMP-inhibited cGMP 3',5'-cyclic phosphodiesterase 10: pde-5 (CELE_C32E12.2); cGMP-inhibited 3',5'-cyclic phosphodiesterase A: pde-3 (CELE_E01F3.1).
- GMP => IMP. IMP + Ammonia + NADP+ <=> GMP + NADPH + H+ (R01134, EC 1.7.1.7). Catalysed by GMP reductase: gmpr-1 (CELE_F32D1.5).
- Guanine => GMP. GMP + Diphosphate <=> Guanine + 5-Phospho-alpha-D-ribose 1-diphosphate (R01229, EC 2.4.2.8). Catalysed by hypoxanthine phosphoribosyltransferase: hprt-1.
- GDP => GMP. GDP + H2O <=> GMP + Orthophosphate (R00328, EC 3.6.1.6). Catalysed by ectonucleoside triphosphate diphosphohydrolase 5/6: uda-1 (CELE_K08H10.4); soluble calcium-activated nucleotidase 1: apy-1 (CELE_F08C6.6), ZK563.7 (CELE_ZK563.7); ectonucleoside triphosphate diphosphohydrolase 4: mig-23 (CELE_R07E4.4).
- dGTP => dGMP. dGTP + H2O <=> dGMP + Diphosphate (R01855, EC 3.6.1.-). Catalysed by XTP/dITP diphosphohydrolase: hap-1 (CELE_ZC395.7).
- dGMP <=> Deoxyguanosine. dGMP + H2O <=> Deoxyguanosine + Orthophosphate (R01968, EC 3.1.3.5, 3.1.3.89). Catalysed by 5'-nucleotidase: Y71H10B.1; 5'-deoxynucleotidase: F45F2.9.
- dGMP <=> dGDP. ATP + dGMP <=> ADP + dGDP (R02090, EC 2.7.4.8). Catalysed by guanylate kinase: guk-1.
- N6-Succino-2-amino-2'-deoxyadenylate => dZMP. N6-Succino-2-amino-2'-deoxyadenylate <=> dZMP + Fumarate (R12851, EC 4.3.2.2). Catalysed by adenylosuccinate lyase: adsl-1.
- dZMP => dZDP. dZMP + ATP <=> dZDP + ADP (R12852, EC 2.7.4.8). Catalysed by guanylate kinase: guk-1.
- dZDP => dZTP. dZDP + ATP <=> dZTP + ADP (R12853, EC 2.7.4.6). Catalysed by nucleoside-diphosphate kinase: ndk-1, R05G6.5.
- Deoxyguanosine <=> Guanine. Deoxyguanosine + Orthophosphate <=> Guanine + 2-Deoxy-D-ribose 1-phosphate (R01969, EC 2.4.2.1). Catalysed by purine-nucleoside phosphorylase: pnp-1.
- Guanosine 3',5'-bis(diphosphate) <=> GDP. Guanosine 3',5'-bis(diphosphate) + H2O <=> GDP + Diphosphate (R00336, EC 3.1.7.2). Catalysed by guanosine-3',5'-bis(diphosphate) 3'-pyrophosphohydrolase: ZK909.3 (CELE_ZK909.3).
- GTP => 3',5'-Cyclic GMP. GTP <=> 3',5'-Cyclic GMP + Diphosphate (R00434, EC 4.6.1.1, 4.6.1.2). Catalysed by guanylate cyclase, other: gcy-1 (CELE_AH6.1), gcy-8 (CELE_C49H3.1), gcy-12 (CELE_F08B1.2), gcy-20 (CELE_F21H7.9), gcy-21 (CELE_F22E5.3), gcy-33 (CELE_F57F5.2), gcy-34 (CELE_M04G12.3), gcy-3 (CELE_R134.1), gcy-31 (CELE_T07D1.1), gcy-23 (CELE_T26C12.4), gcy-15 (CELE_ZC239.7), gcy-14 (CELE_ZC412.2), gcy-18 (CELE_ZK896.8), gcy-5 (CELE_ZK970.6); adenylate cyclase 9: acy-1; guanylate cyclase soluble subunit beta: gcy-32 (CELE_C06B3.8), gcy-36 (CELE_C46E1.2), gcy-35 (CELE_T04D3.4); atrial natriuretic peptide receptor 1: gcy-28 (CELE_T01A4.1), gcy-17 (CELE_W03F11.2).
- 3',5'-Cyclic GMP => GMP. 3',5'-Cyclic GMP + H2O <=> GMP (R01234, EC 3.1.4.17, 3.1.4.35). Catalysed by calcium/calmodulin-dependent 3',5'-cyclic nucleotide phosphodiesterase: pde-1; retinal rod rhodopsin-sensitive cGMP 3',5'-cyclic phosphodiesterase subunit delta: pdl-1 (CELE_C27H5.1); cGMP-dependent 3',5'-cyclic phosphodiesterase: pde-2; cAMP and cAMP-inhibited cGMP 3',5'-cyclic phosphodiesterase 10: pde-5; cGMP-inhibited 3',5'-cyclic phosphodiesterase A: pde-3.
- GTP => P1,P4-Bis(5'-guanosyl) tetraphosphate. P1,P4-Bis(5'-guanosyl) tetraphosphate + H2O <=> GTP + GMP (R01232, EC 3.6.1.17). Catalysed by bis(5'-nucleosidyl)-tetraphosphatase: ndx-4.
- IDP <=> ITP. ATP + IDP <=> ADP + ITP (R00722, EC 2.7.4.6). Catalysed by nucleoside-diphosphate kinase: ndk-1, R05G6.5.
- ITP => IMP. ITP + H2O <=> IMP + Diphosphate (R00720, EC 3.6.1.66). Catalysed by XTP/dITP diphosphohydrolase: hap-1.
- IDP => IMP. IDP + H2O <=> IMP + Orthophosphate (R00961, EC 3.6.1.6). Catalysed by ectonucleoside triphosphate diphosphohydrolase 5/6: uda-1; soluble calcium-activated nucleotidase 1: apy-1, ZK563.7; ectonucleoside triphosphate diphosphohydrolase 4: mig-23.
- ADP-ribose => D-Ribose 5-phosphate. ADP-ribose + H2O <=> AMP + D-Ribose 5-phosphate (R01054, EC 3.6.1.13). Catalysed by ADP-ribose diphosphatase: ndx-6 (CELE_EEED8.8).
- alpha-D-Ribose 1-phosphate <=> D-Ribose 5-phosphate (R01057, EC 5.4.2.2, 5.4.2.7). Catalysed by phosphoglucomutase: pgm-1 (CELE_R05F9.6); phosphoglucomutase / phosphopentomutase: pgm-2 (CELE_Y43F4B.5).
- P1,P4-Bis(5'-xanthosyl) tetraphosphate => XTP. P1,P4-Bis(5'-xanthosyl) tetraphosphate + H2O <=> XTP + Xanthosine 5'-phosphate (R02805, EC 3.6.1.17). Catalysed by bis(5'-nucleosidyl)-tetraphosphatase: ndx-4.
- XTP => Xanthosine 5'-phosphate. XTP + H2O <=> Xanthosine 5'-phosphate + Diphosphate (R02720, EC 3.6.1.66). Catalysed by XTP/dITP diphosphohydrolase: hap-1.
- dIDP <=> dITP. ATP + dIDP <=> ADP + dITP (R03530, EC 2.7.4.6). Catalysed by nucleoside-diphosphate kinase: ndk-1, R05G6.5.
- dITP => 2'-Deoxyinosine 5'-phosphate. dITP + H2O <=> 2'-Deoxyinosine 5'-phosphate + Diphosphate (R03531, EC 3.6.1.66). Catalysed by XTP/dITP diphosphohydrolase: hap-1.
- Sulfate => Adenylyl sulfate. ATP + Sulfate <=> Diphosphate + Adenylyl sulfate (R00529, EC 2.7.7.4). Catalysed by 3'-phosphoadenosine 5'-phosphosulfate synthase: pps-1 (CELE_T14G10.1).
- Adenylyl sulfate => 3'-Phosphoadenylyl sulfate. ATP + Adenylyl sulfate <=> ADP + 3'-Phosphoadenylyl sulfate (R00509, EC 2.7.1.25). Catalysed by 3'-phosphoadenosine 5'-phosphosulfate synthase: pps-1.

[Compounds on the reference map, across all species]
ATP; ADP; CO2; Ammonia; AMP; GDP; Glycine; DNA; GTP; RNA; Glyoxylate; 3'-Phosphoadenylyl sulfate; Adenosine 3',5'-bisphosphate; Sulfate; L-Glutamine; ITP; Urea; IDP; D-Ribose 5-phosphate; 5-Phospho-alpha-D-ribose 1-diphosphate; IMP; dATP; GMP; Adenine; Carbamoyl phosphate; dADP; Oxalate; Adenosine; Adenylyl sulfate; Guanine; Hypoxanthine; dGTP; HCO3-; Inosine; ADP-ribose; Deoxyguanosine; dAMP; dGDP; dGMP; Urate; Xanthine; Guanosine; Allantoate; Deoxyadenosine; 3',5'-Cyclic AMP; (S)-Ureidoglycolate; alpha-D-Ribose 1-phosphate; Xanthosine 5'-phosphate; XTP; Oxalureate; 3',5'-Cyclic GMP; Guanosine 3',5'-bis(diphosphate); P1,P4-Bis(5'-adenosyl)tetraphosphate; P1,P4-Bis(5'-guanosyl) tetraphosphate; dIDP; dITP; 3'-AMP; Oxamate; Xanthosine; (S)-Ureidoglycine; (R)(-)-Allantoin; (S)-Allantoin; 2',3'-Cyclic AMP; N-Formiminoglycine; 5-Phosphoribosylamine; Aminoimidazole ribotide; Adenosine tetraphosphate; Inosine 5'-tetraphosphate; N6-(1,2-Dicarboxyethyl)-AMP; 5'-Phosphoribosylglycinamide; 5-Amino-4-imidazolecarboxyamide; 5'-Phosphoribosyl-N-formylglycinamide; P1,P4-Bis(5'-xanthosyl) tetraphosphate; Guanosine 3'-diphosphate 5'-triphosphate; 2-(Formamido)-N1-(5'-phosphoribosyl)acetamidine; 1-(5'-Phosphoribosyl)-5-amino-4-imidazolecarboxamide; 1-(5'-Phosphoribosyl)-5-formamido-4-imidazolecarboxamide; 1-(5-Phospho-D-ribosyl)-5-amino-4-imidazolecarboxylate; 1-(5'-Phosphoribosyl)-5-amino-4-(N-succinocarboxamide)-imidazole; 5-Aminoimidazole; Deoxyinosine; Urate-3-ribonucleoside; 5-Ureido-4-imidazole carboxylate; 5-Amino-4-imidazole carboxylate; Acetyl adenylate; Guanosine 3'-phosphate; 2',3'-Cyclic GMP; Imidazolone; 2'-Deoxyinosine 5'-phosphate; P1,P3-Bis(5'-adenosyl) triphosphate; 5'-Benzoylphosphoadenosine; 5'-Butyrylphosphoinosine; 5-Hydroxyisourate; 5-Hydroxy-2-oxo-4-ureido-2,5-dihydro-1H-imidazole-5-carboxylate; 5-Carboxyamino-1-(5-phospho-D-ribosyl)imidazole; N6-Succino-2-amino-2'-deoxyadenylate; dZMP; dZDP; dZTP; 8-Hydroxyadenine; 2,8-Dihydroxyadenine

Name of this pathway: Purine metabolism - Caenorhabditis elegans (nematode)
KEGG pathway cel00230
Class: Metabolism > Nucleotide metabolism

[Modules complete in this genome]
- De novo purine biosynthesis, PRPP + glutamine => IMP (M00048)
- Adenine ribonucleotide biosynthesis, IMP => ADP,ATP (M00049)
- Guanine ribonucleotide biosynthesis, IMP => GDP,GTP (M00050)
- Deoxyribonucleotide biosynthesis, ADP/GDP/CDP/UDP => dATP/dGTP/dCTP/dUTP (M00053)
- PRPP biosynthesis, ribose-5P => PRPP (M00005)
- Adenine ribonucleotide degradation, AMP => Urate (M00958)

[Related pathways]
- Pentose phosphate pathway; Arginine biosynthesis; Alanine, aspartate and glutamate metabolism; Glycine, serine and threonine metabolism; Histidine metabolism; Glyoxylate and dicarboxylate metabolism; Thiamine metabolism; Riboflavin metabolism; Folate biosynthesis

[References]
- Cusa E et al. Genetic analysis of a chromosomal region containing genes required for assimilation of allantoin nitrogen and linked glyoxylate metabolism in Escherichia coli. J Bacteriol 181:7479-84 (1999) doi:10.1128/JB.181.24.7479-7484.1999
- Xi H et al. Purine catabolism in Escherichia coli and function of xanthine dehydrogenase in purine salvage. J Bacteriol 182:5332-41 (2000) doi:10.1128/JB.182.19.5332-5341.2000
